# Acarbose and validamycin biosynthesis - Paenibacillus albus
KEGG pathway palb00525
Organism: Paenibacillus albus (Prokaryotes > Bacteria > Bacilli > Paenibacillus)
Projected from a reference pathway through KEGG orthologs, so not all of it need apply to this organism.
Class: Metabolism > Biosynthesis of other secondary metabolites

Reactions:
- D-Glucose 1-phosphate => dTDP-glucose. dTTP + D-Glucose 1-phosphate <=> Diphosphate + dTDP-glucose (R02328, EC 2.7.7.24). Catalysed by glucose-1-phosphate thymidylyltransferase: EJC50_12250, EJC50_26185.
- dTDP-glucose => dTDP-4-oxo-6-deoxy-D-glucose. dTDP-glucose <=> dTDP-4-oxo-6-deoxy-D-glucose + H2O (R06513, EC 4.2.1.46). Catalysed by dTDP-glucose 4,6-dehydratase: rfbB (EJC50_07180), EJC50_10335.
